Propanoate degradation in Denitratisoma oestradiolicum

Class: Organic acid metabolism. Proteins placed by automatic annotation (unreviewed entries).

Member: aconitate hydratase (EC 4.2.1.3); 2-methylisocitrate dehydratase (EC 4.2.1.99). Genes: acnB (DENOEST_2151, A0A6S6Y278)
  citrate = D-threo-isocitrate [RHEA:10336]
  (2S,3R)-3-hydroxybutane-1,2,3-tricarboxylate = 2-methyl-cis-aconitate + H2O [RHEA:17941]
